A KEGG organism pathway
Organism: Pseudomonas tensinigenes (Prokaryotes > Bacteria > other Gammaproteobacteria > Pseudomonas)
Projected from a reference pathway through KEGG orthologs, so not all of it need apply to this organism.

Reaction sequence 1 (genes listed for only part of it):
1. Palmitoyl-CoA => trans-Hexadec-2-enoyl-CoA. Palmitoyl-CoA + FAD <=> trans-Hexadec-2-enoyl-CoA + FADH2 (R01279, EC 1.3.8.7, 1.3.8.8, 1.3.99.-). Catalysed by acyl-CoA dehydrogenase: HU718_010330, HU718_019500; long-chain-acyl-CoA dehydrogenase: HU718_025360; acyl-CoA dehydrogenase: HU718_022495.
2. trans-Hexadec-2-enoyl-CoA <=> (S)-3-Hydroxyhexadecanoyl-CoA. (S)-3-Hydroxyhexadecanoyl-CoA <=> trans-Hexadec-2-enoyl-CoA + H2O (R04738, EC 4.2.1.17). Catalysed by enoyl-CoA hydratase: HU718_015670; 3-hydroxyacyl-CoA dehydrogenase / enoyl-CoA hydratase / 3-hydroxybutyryl-CoA epimerase: HU718_009965; 3-hydroxyacyl-CoA dehydrogenase / enoyl-CoA hydratase / 3-hydroxybutyryl-CoA epimerase / enoyl-CoA isomerase: fadB (HU718_020820).
3. (S)-3-Hydroxyhexadecanoyl-CoA <=> 3-Oxopalmitoyl-CoA. (S)-3-Hydroxyhexadecanoyl-CoA + NAD+ <=> 3-Oxopalmitoyl-CoA + NADH + H+ (R04737, EC 1.1.1.35). Catalysed by 3-hydroxyacyl-CoA dehydrogenase / enoyl-CoA hydratase / 3-hydroxybutyryl-CoA epimerase: HU718_009965; 3-hydroxyacyl-CoA dehydrogenase / enoyl-CoA hydratase / 3-hydroxybutyryl-CoA epimerase / enoyl-CoA isomerase: fadB.
4. 3-Oxopalmitoyl-CoA <=> Tetradecanoyl-CoA + Acetyl-CoA. Tetradecanoyl-CoA + Acetyl-CoA <=> CoA + 3-Oxopalmitoyl-CoA (R03991, EC 2.3.1.16). Catalysed by acetyl-CoA acyltransferase: fadA (HU718_020815), HU718_022035.
5. Tetradecanoyl-CoA => trans-Tetradec-2-enoyl-CoA. Tetradecanoyl-CoA + FAD <=> trans-Tetradec-2-enoyl-CoA + FADH2 (R03990, EC 1.3.8.7, 1.3.8.8, 1.3.99.-). Catalysed by acyl-CoA dehydrogenase: HU718_010330, HU718_019500; long-chain-acyl-CoA dehydrogenase: HU718_025360; acyl-CoA dehydrogenase: HU718_022495.
6. trans-Tetradec-2-enoyl-CoA <=> (S)-3-Hydroxytetradecanoyl-CoA. (S)-3-Hydroxytetradecanoyl-CoA <=> trans-Tetradec-2-enoyl-CoA + H2O (R04740, EC 4.2.1.17). Catalysed by enoyl-CoA hydratase: HU718_015670; 3-hydroxyacyl-CoA dehydrogenase / enoyl-CoA hydratase / 3-hydroxybutyryl-CoA epimerase: HU718_009965; 3-hydroxyacyl-CoA dehydrogenase / enoyl-CoA hydratase / 3-hydroxybutyryl-CoA epimerase / enoyl-CoA isomerase: fadB.
7. (S)-3-Hydroxytetradecanoyl-CoA <=> 3-Oxotetradecanoyl-CoA. (S)-3-Hydroxytetradecanoyl-CoA + NAD+ <=> 3-Oxotetradecanoyl-CoA + NADH (R04739, EC 1.1.1.35). Catalysed by 3-hydroxyacyl-CoA dehydrogenase / enoyl-CoA hydratase / 3-hydroxybutyryl-CoA epimerase: HU718_009965; 3-hydroxyacyl-CoA dehydrogenase / enoyl-CoA hydratase / 3-hydroxybutyryl-CoA epimerase / enoyl-CoA isomerase: fadB.
8. 3-Oxotetradecanoyl-CoA <=> Lauroyl-CoA + Acetyl-CoA. Lauroyl-CoA + Acetyl-CoA <=> CoA + 3-Oxotetradecanoyl-CoA (R03858, EC 2.3.1.16). Catalysed by acetyl-CoA acyltransferase: fadA, HU718_022035.
9. Lauroyl-CoA => 2-trans-Dodecenoyl-CoA. Lauroyl-CoA + FAD <=> 2-trans-Dodecenoyl-CoA + FADH2 (R03857, EC 1.3.8.7, 1.3.8.8, 1.3.99.-). Catalysed by acyl-CoA dehydrogenase: HU718_010330, HU718_019500; long-chain-acyl-CoA dehydrogenase: HU718_025360; acyl-CoA dehydrogenase: HU718_022495.
10. 2-trans-Dodecenoyl-CoA <=> (S)-3-Hydroxydodecanoyl-CoA. (S)-3-Hydroxydodecanoyl-CoA <=> 2-trans-Dodecenoyl-CoA + H2O (R04170, EC 4.2.1.17). Catalysed by enoyl-CoA hydratase: HU718_015670; 3-hydroxyacyl-CoA dehydrogenase / enoyl-CoA hydratase / 3-hydroxybutyryl-CoA epimerase: HU718_009965; 3-hydroxyacyl-CoA dehydrogenase / enoyl-CoA hydratase / 3-hydroxybutyryl-CoA epimerase / enoyl-CoA isomerase: fadB.
11. (S)-3-Hydroxydodecanoyl-CoA <=> 3-Oxododecanoyl-CoA. (S)-3-Hydroxydodecanoyl-CoA + NAD+ <=> 3-Oxododecanoyl-CoA + NADH + H+ (R04741, EC 1.1.1.35). Catalysed by 3-hydroxyacyl-CoA dehydrogenase / enoyl-CoA hydratase / 3-hydroxybutyryl-CoA epimerase: HU718_009965; 3-hydroxyacyl-CoA dehydrogenase / enoyl-CoA hydratase / 3-hydroxybutyryl-CoA epimerase / enoyl-CoA isomerase: fadB.
12. 3-Oxododecanoyl-CoA <=> Decanoyl-CoA + Acetyl-CoA. Decanoyl-CoA + Acetyl-CoA <=> CoA + 3-Oxododecanoyl-CoA (R04742, EC 2.3.1.16). Catalysed by acetyl-CoA acyltransferase: fadA, HU718_022035.
13. Decanoyl-CoA => trans-Dec-2-enoyl-CoA. Decanoyl-CoA + FAD <=> trans-Dec-2-enoyl-CoA + FADH2 (R04754, EC 1.3.8.7, 1.3.8.8, 1.3.99.-). Catalysed by acyl-CoA dehydrogenase: HU718_010330, HU718_019500; long-chain-acyl-CoA dehydrogenase: HU718_025360; acyl-CoA dehydrogenase: HU718_022495.
14. trans-Dec-2-enoyl-CoA <=> (S)-Hydroxydecanoyl-CoA. (S)-Hydroxydecanoyl-CoA <=> trans-Dec-2-enoyl-CoA + H2O (R04744, EC 4.2.1.17). Catalysed by enoyl-CoA hydratase: HU718_015670; 3-hydroxyacyl-CoA dehydrogenase / enoyl-CoA hydratase / 3-hydroxybutyryl-CoA epimerase: HU718_009965; 3-hydroxyacyl-CoA dehydrogenase / enoyl-CoA hydratase / 3-hydroxybutyryl-CoA epimerase / enoyl-CoA isomerase: fadB.
15. (S)-Hydroxydecanoyl-CoA <=> 3-Oxodecanoyl-CoA. Reaction R04743. No gene is listed for this step.
16. 3-Oxodecanoyl-CoA <=> Octanoyl-CoA + Acetyl-CoA. Octanoyl-CoA + Acetyl-CoA <=> CoA + 3-Oxodecanoyl-CoA (R03778, EC 2.3.1.16). Catalysed by acetyl-CoA acyltransferase: fadA, HU718_022035.
17. Octanoyl-CoA => trans-Oct-2-enoyl-CoA. Octanoyl-CoA + FAD <=> trans-Oct-2-enoyl-CoA + FADH2 (R03777, EC 1.3.8.7, 1.3.8.8, 1.3.99.-). Catalysed by acyl-CoA dehydrogenase: HU718_010330, HU718_019500; long-chain-acyl-CoA dehydrogenase: HU718_025360; acyl-CoA dehydrogenase: HU718_022495.
18. trans-Oct-2-enoyl-CoA <=> (S)-3-Hydroxyoctanoyl-CoA. (S)-3-Hydroxyoctanoyl-CoA <=> trans-Oct-2-enoyl-CoA + H2O (R04746, EC 4.2.1.17). Catalysed by enoyl-CoA hydratase: HU718_015670; 3-hydroxyacyl-CoA dehydrogenase / enoyl-CoA hydratase / 3-hydroxybutyryl-CoA epimerase: HU718_009965; 3-hydroxyacyl-CoA dehydrogenase / enoyl-CoA hydratase / 3-hydroxybutyryl-CoA epimerase / enoyl-CoA isomerase: fadB.
19. (S)-3-Hydroxyoctanoyl-CoA <=> 3-Oxooctanoyl-CoA. (S)-3-Hydroxyoctanoyl-CoA + NAD+ <=> 3-Oxooctanoyl-CoA + NADH + H+ (R04745, EC 1.1.1.35). Catalysed by 3-hydroxyacyl-CoA dehydrogenase / enoyl-CoA hydratase / 3-hydroxybutyryl-CoA epimerase: HU718_009965; 3-hydroxyacyl-CoA dehydrogenase / enoyl-CoA hydratase / 3-hydroxybutyryl-CoA epimerase / enoyl-CoA isomerase: fadB.
20. 3-Oxooctanoyl-CoA <=> Hexanoyl-CoA + Acetyl-CoA. Hexanoyl-CoA + Acetyl-CoA <=> CoA + 3-Oxooctanoyl-CoA (R04747, EC 2.3.1.16). Catalysed by acetyl-CoA acyltransferase: fadA, HU718_022035.
21. Hexanoyl-CoA => trans-Hex-2-enoyl-CoA. Hexanoyl-CoA + FAD <=> trans-Hex-2-enoyl-CoA + FADH2 (R04751, EC 1.3.8.1, 1.3.8.7, 1.3.8.8, 1.3.99.-). Catalysed by butyryl-CoA dehydrogenase: HU718_015675; acyl-CoA dehydrogenase: HU718_010330, HU718_019500; long-chain-acyl-CoA dehydrogenase: HU718_025360; acyl-CoA dehydrogenase: HU718_022495.
22. trans-Hex-2-enoyl-CoA <=> (S)-Hydroxyhexanoyl-CoA. (S)-Hydroxyhexanoyl-CoA <=> trans-Hex-2-enoyl-CoA + H2O (R04749, EC 4.2.1.17). Catalysed by enoyl-CoA hydratase: HU718_015670; 3-hydroxyacyl-CoA dehydrogenase / enoyl-CoA hydratase / 3-hydroxybutyryl-CoA epimerase: HU718_009965; 3-hydroxyacyl-CoA dehydrogenase / enoyl-CoA hydratase / 3-hydroxybutyryl-CoA epimerase / enoyl-CoA isomerase: fadB.
23. (S)-Hydroxyhexanoyl-CoA <=> 3-Oxohexanoyl-CoA. (S)-Hydroxyhexanoyl-CoA + NAD+ <=> 3-Oxohexanoyl-CoA + NADH + H+ (R04748, EC 1.1.1.35). Catalysed by 3-hydroxyacyl-CoA dehydrogenase / enoyl-CoA hydratase / 3-hydroxybutyryl-CoA epimerase: HU718_009965; 3-hydroxyacyl-CoA dehydrogenase / enoyl-CoA hydratase / 3-hydroxybutyryl-CoA epimerase / enoyl-CoA isomerase: fadB.
24. 3-Oxohexanoyl-CoA <=> Butanoyl-CoA + Acetyl-CoA. Acetyl-CoA + Butanoyl-CoA <=> CoA + 3-Oxohexanoyl-CoA (R01177, EC 2.3.1.16, 2.3.1.9). Catalysed by acetyl-CoA C-acetyltransferase: HU718_004335, HU718_009960, HU718_011860, HU718_015680; acetyl-CoA acyltransferase: fadA, HU718_022035.
25. Butanoyl-CoA => Crotonoyl-CoA. Butanoyl-CoA + FAD <=> FADH2 + Crotonoyl-CoA (R01175, EC 1.3.8.1, 1.3.8.7, 1.3.99.-). Catalysed by butyryl-CoA dehydrogenase: HU718_015675; acyl-CoA dehydrogenase: HU718_010330, HU718_019500; acyl-CoA dehydrogenase: HU718_022495.
26. Crotonoyl-CoA <=> (S)-3-Hydroxybutanoyl-CoA. (S)-3-Hydroxybutanoyl-CoA <=> Crotonoyl-CoA + H2O (R03026, EC 4.2.1.17). Catalysed by enoyl-CoA hydratase: HU718_015670; 3-hydroxyacyl-CoA dehydrogenase / enoyl-CoA hydratase / 3-hydroxybutyryl-CoA epimerase: HU718_009965; 3-hydroxyacyl-CoA dehydrogenase / enoyl-CoA hydratase / 3-hydroxybutyryl-CoA epimerase / enoyl-CoA isomerase: fadB.
27. (S)-3-Hydroxybutanoyl-CoA <=> Acetoacetyl-CoA. (S)-3-Hydroxybutanoyl-CoA + NAD+ <=> Acetoacetyl-CoA + NADH + H+ (R01975, EC 1.1.1.35). Catalysed by 3-hydroxyacyl-CoA dehydrogenase / enoyl-CoA hydratase / 3-hydroxybutyryl-CoA epimerase: HU718_009965; 3-hydroxyacyl-CoA dehydrogenase / enoyl-CoA hydratase / 3-hydroxybutyryl-CoA epimerase / enoyl-CoA isomerase: fadB.
28. Acetoacetyl-CoA <=> Acetyl-CoA. 2 Acetyl-CoA <=> CoA + Acetoacetyl-CoA (R00238, EC 2.3.1.16, 2.3.1.9). Catalysed by acetyl-CoA C-acetyltransferase: HU718_004335, HU718_009960, HU718_011860, HU718_015680; acetyl-CoA acyltransferase: fadA, HU718_022035.

Further reactions:
- Hexadecanoic acid <=> Palmitoyl-CoA. ATP + Hexadecanoic acid + CoA <=> AMP + Palmitoyl-CoA + Diphosphate (R01280, EC 6.2.1.3). Catalysed by long-chain-fatty-acid---CoA ligase: HU718_022630, fadD1 (HU718_023570), fadD2 (HU718_023575).
- (S)-3-Hydroxybutanoyl-CoA <=> (R)-3-Hydroxybutanoyl-CoA (R03276, EC 5.1.2.3). Catalysed by 3-hydroxyacyl-CoA dehydrogenase / enoyl-CoA hydratase / 3-hydroxybutyryl-CoA epimerase: HU718_009965; 3-hydroxyacyl-CoA dehydrogenase / enoyl-CoA hydratase / 3-hydroxybutyryl-CoA epimerase / enoyl-CoA isomerase: fadB.
- Glutaryl-CoA => Crotonoyl-CoA. Glutaryl-CoA + FAD <=> FADH2 + Crotonoyl-CoA + CO2 (R02487, EC 1.3.8.6). Catalysed by glutaryl-CoA dehydrogenase: HU718_001645.
- cis,cis-3,6-Dodecadienoyl-CoA <=> trans,cis-Lauro-2,6-dienoyl-CoA (R04756, EC 5.3.3.8). Catalysed by 3-hydroxyacyl-CoA dehydrogenase / enoyl-CoA hydratase / 3-hydroxybutyryl-CoA epimerase / enoyl-CoA isomerase: fadB.
- Primary alcohol <=> Aldehyde. Primary alcohol + NAD+ <=> Aldehyde + NADH + H+ (R00623, EC 1.1.1.1). Catalysed by S-(hydroxymethyl)glutathione dehydrogenase / alcohol dehydrogenase: HU718_006745; alcohol dehydrogenase: yiaY (HU718_007725).
- Aldehyde <=> Fatty acid. Aldehyde + NAD+ + H2O <=> Fatty acid + NADH + H+ (R00631, EC 1.2.1.3). Catalysed by aldehyde dehydrogenase (NAD+): HU718_015140, HU718_017755.
- Oxidized rubredoxin => Reduced rubredoxin. 2 Reduced rubredoxin + NAD+ + H+ <=> 2 Oxidized rubredoxin + NADH (R02000, EC 1.18.1.1). Catalysed by rubredoxin---NAD+ reductase: HU718_000460.

Compounds on the reference map, across all species:
CoA; Acetyl-CoA; Aldehyde; Butanoyl-CoA; Palmitoyl-CoA; Fatty acid; Primary alcohol; Acyl-carrier protein; Hexadecanoic acid; Acetoacetyl-CoA; Reduced rubredoxin; Oxidized rubredoxin; Glutarate; Hexadecanal; Glutaryl-CoA; Long-chain fatty acid; 1-Hexadecanol; Crotonoyl-CoA; (S)-3-Hydroxybutanoyl-CoA; Alkane; Lauroyl-CoA; Octanoyl-CoA; Tetradecanoyl-CoA; L-Palmitoylcarnitine; 2-trans-Dodecenoyl-CoA; omega-Hydroxy fatty acid; (R)-3-Hydroxybutanoyl-CoA; alpha-Hydroxy fatty acid; (S)-3-Hydroxyhexadecanoyl-CoA; 3-Oxopalmitoyl-CoA; (S)-3-Hydroxytetradecanoyl-CoA; 3-Oxotetradecanoyl-CoA; (S)-3-Hydroxydodecanoyl-CoA; 3-Oxododecanoyl-CoA; (S)-Hydroxydecanoyl-CoA; 3-Oxodecanoyl-CoA; (S)-3-Hydroxyoctanoyl-CoA; 3-Oxooctanoyl-CoA; (S)-Hydroxyhexanoyl-CoA; 3-Oxohexanoyl-CoA; Hexanoyl-CoA; trans-Hex-2-enoyl-CoA; trans-Hexadec-2-enoyl-CoA; trans-Tetradec-2-enoyl-CoA; Decanoyl-CoA; trans-Dec-2-enoyl-CoA; trans-Oct-2-enoyl-CoA; trans,cis-Lauro-2,6-dienoyl-CoA; cis,cis-3,6-Dodecadienoyl-CoA; Long-chain acyl-[acyl-carrier protein]

Name of this pathway: Fatty acid degradation - Pseudomonas tensinigenes
KEGG pathway ptz00071
Class: Metabolism > Lipid metabolism

Modules complete in this genome:
- beta-Oxidation, acyl-CoA synthesis (M00086)
- beta-Oxidation (M00087)

Related pathways:
- Citrate cycle (TCA cycle); Fatty acid biosynthesis; Glycerolipid metabolism; Glyoxylate and dicarboxylate metabolism; Butanoate metabolism
